EMBL GEMs Sediminispirochaeta smaragdinae DSM 11293: Glycerophospholipid metabolism
Organism: Sediminispirochaeta smaragdinae DSM 11293
97 reactions and 16 genes.
The model file names no subsystems; reactions are grouped by the subsystem or pathway that their identifiers have in BiGG, VMH, KEGG or MetaCyc, so a group may be only a fragment of its pathway.

reaction | equation | compartment | EC | gene rule | PMID
2AGPEAT141: 2-acyl-glycerophospho-ethanolamine acyltransferase (n-C14:1) | 2-Acyl-sn-glycero-3-phosphoethanolamine (n-C14:1) + ATP + Tetradecenoate (n-C14:1) -> AMP + Phosphatidylethanolamine (ditetradec-7-enoyl, n-C14:1) + Diphosphate | cytosol | - | WP_013252950.1 or WP_013254845.1 | -
2AGPGAT141: 2-acyl-glycerophospho-glycerol acyltransferase (n-C14:1) | 2-Acyl-sn-glycero-3-phosphoglycerol (n-C14:1) + ATP + Tetradecenoate (n-C14:1) -> AMP + Phosphatidylglycerol (ditetradec-7-enoyl, n-C14:1) + Diphosphate | cytosol | - | WP_013252950.1 or WP_013254845.1 | -
DAGK120: Diacylglycerol kinase (n-C12:0) | 1,2-Diacyl-sn-glycerol (didodecanoyl, n-C12:0) + ATP -> ADP + H+ + 1,2-didodecanoyl-sn-glycerol 3-phosphate | cytosol | - | WP_013256346.1 | -
DASYN120: CDP-diacylglycerol synthetase (n-C12:0) | CTP + H+ + 1,2-didodecanoyl-sn-glycerol 3-phosphate -> CDP-1,2-didodecanoylglycerol + Diphosphate | cytosol | 2.7.7.41 | WP_013254999.1 or WP_013255430.1 | -
PGSA120: Phosphatidylglycerol synthase (n-C12:0) | CDP-1,2-didodecanoylglycerol + Glycerol 3-phosphate -> CMP + H+ + Phosphatidylglycerophosphate (didodecanoyl, n-C12:0) | cytosol | 2.7.8.5 | WP_013255782.1 | -
DAGK140: Diacylglycerol kinase (n-C14:0) | 1,2-Diacyl-sn-glycerol (ditetradecanoyl, n-C14:0) + ATP -> ADP + H+ + 1,2-ditetradecanoyl-sn-glycerol 3-phosphate | cytosol | - | WP_013256346.1 | -
DASYN140: CDP-diacylglycerol synthetase (n-C14:0) | CTP + H+ + 1,2-ditetradecanoyl-sn-glycerol 3-phosphate -> CDP-1,2-ditetradecanoylglycerol + Diphosphate | cytosol | 2.7.7.41 | WP_013254999.1 or WP_013255430.1 | -
PGSA140: Phosphatidylglycerol synthase (n-C14:0) | CDP-1,2-ditetradecanoylglycerol + Glycerol 3-phosphate -> CMP + H+ + Phosphatidylglycerophosphate (ditetradecanoyl, n-C14:0) | cytosol | - | WP_013255782.1 | -
DAGK141: Diacylglycerol kinase (n-C14:1) | 1,2-Diacyl-sn-glycerol (ditetradec-7-enoyl, n-C14:1) + ATP -> ADP + H+ + 1,2-ditetradec-7-enoyl-sn-glycerol 3-phosphate | cytosol | - | WP_013256346.1 | -
DASYN141: CDP-diacylglycerol synthetase (n-C14:1) | CTP + H+ + 1,2-ditetradec-7-enoyl-sn-glycerol 3-phosphate -> CDP-1,2-ditetradec-7-enoylglycerol + Diphosphate | cytosol | 2.7.7.41 | WP_013255430.1 | -
CDAPPA141: CDP-Diacylglycerol pyrophostatase (n-C14:1) | CDP-1,2-ditetradec-7-enoylglycerol + H2O -> CMP + 2 H+ + 1,2-ditetradec-7-enoyl-sn-glycerol 3-phosphate | cytosol | 3.6.1.26 | - | -
DAGK160: Diacylglycerol kinase (n-C16:0) | 1,2-Diacyl-sn-glycerol (dihexadecanoyl, n-C16:0) + ATP -> ADP + H+ + 1,2-dihexadecanoyl-sn-glycerol 3-phosphate | cytosol | 2.7.1.107 | WP_013256346.1 | -
DASYN160: CDP-diacylglycerol synthetase (n-C16:0) | CTP + H+ + 1,2-dihexadecanoyl-sn-glycerol 3-phosphate -> CDP-1,2-dihexadecanoylglycerol + Diphosphate | cytosol | 2.7.7.41 | WP_013254999.1 or WP_013255430.1 | -
CDPPT160 | CDP-1,2-dihexadecanoylglycerol + Myo-Inositol -> CMP + H+ + Phosphatidyl 1D myo inositol | cytosol | - | - | -
PGSA160: Phosphatidylglycerol synthase (n-C16:0) | CDP-1,2-dihexadecanoylglycerol + Glycerol 3-phosphate -> CMP + H+ + Phosphatidylglycerophosphate (dihexadecanoyl, n-C16:0) | cytosol | 2.7.8.5 | WP_013255782.1 | -
PSSA160: Phosphatidylserine syntase (n-C16:0) | CDP-1,2-dihexadecanoylglycerol + L-Serine -> CMP + H+ + Phosphatidylserine (dihexadecanoyl, n-C16:0) | cytosol | 2.7.8.8 | - | -
PSD160: Phosphatidylserine decarboxylase (n-C16:0) | H+ + Phosphatidylserine (dihexadecanoyl, n-C16:0) -> CO2 + Phosphatidylethanolamine (dihexadecanoyl, n-C16:0) | cytosol | 4.1.1.65 | - | -
DAGK161: Diacylglycerol kinase (n-C16:1) | 1,2-Diacyl-sn-glycerol (dihexadec-9-enoyl, n-C16:1) + ATP -> ADP + H+ + 1,2-dihexadec-9-enoyl-sn-glycerol 3-phosphate | cytosol | - | WP_013256346.1 | -
DASYN161: CDP-diacylglycerol synthetase (n-C16:1) | CTP + H+ + 1,2-dihexadec-9-enoyl-sn-glycerol 3-phosphate -> CDP-1,2-dihexadec-9-enoylglycerol + Diphosphate | cytosol | 2.7.7.41 | WP_013254999.1 or WP_013255430.1 | -
PGSA161: Phosphatidylglycerol synthase (n-C16:1) | CDP-1,2-dihexadec-9-enoylglycerol + Glycerol 3-phosphate -> CMP + H+ + Phosphatidylglycerophosphate (dihexadec-9-enoyl, n-C16:1) | cytosol | 2.7.8.5 | WP_013255782.1 | -
DAGK180: Diacylglycerol kinase (n-C18:0) | 1,2-Diacyl-sn-glycerol (dioctadecanoyl, n-C18:0) + ATP -> ADP + H+ + 1,2-dioctadecanoyl-sn-glycerol 3-phosphate | cytosol | - | WP_013256346.1 | -
DASYN180: CDP-diacylglycerol synthetase (n-C18:0) | CTP + H+ + 1,2-dioctadecanoyl-sn-glycerol 3-phosphate -> CDP-1,2-dioctadecanoylglycerol + Diphosphate | cytosol | 2.7.7.41 | WP_013254999.1 or WP_013255430.1 | -
PGSA180: Phosphatidylglycerol synthase (n-C18:0) | CDP-1,2-dioctadecanoylglycerol + Glycerol 3-phosphate -> CMP + H+ + Phosphatidylglycerophosphate (dioctadecanoyl, n-C18:0) | cytosol | 2.7.8.5 | WP_013255782.1 | -
PSSA180: Phosphatidylserine syntase (n-C18:0) | CDP-1,2-dioctadecanoylglycerol + L-Serine -> CMP + H+ + Phosphatidylserine (dioctadecanoyl, n-C18:0) | cytosol | 2.7.8.8 | - | -
PSD180: Phosphatidylserine decarboxylase (n-C18:0) | H+ + Phosphatidylserine (dioctadecanoyl, n-C18:0) -> CO2 + Phosphatidylethanolamine (dioctadecanoyl, n-C18:0) | cytosol | 4.1.1.65 | - | -
DAGK181: Diacylglycerol kinase (n-C18:1) | 1,2-Diacyl-sn-glycerol (dioctadec-11-enoyl, n-C18:1) + ATP -> ADP + H+ + 1,2-dioctadec-11-enoyl-sn-glycerol 3-phosphate | cytosol | - | WP_013256346.1 | -
DASYN181: CDP-diacylglycerol synthetase (n-C18:1) | CTP + H+ + 1,2-dioctadec-11-enoyl-sn-glycerol 3-phosphate -> CDP-1,2-dioctadec-11-enoylglycerol + Diphosphate | cytosol | 2.7.7.41 | WP_013254999.1 or WP_013255430.1 | -
PGSA181: Phosphatidylglycerol synthase (n-C18:1) | CDP-1,2-dioctadec-11-enoylglycerol + Glycerol 3-phosphate -> CMP + H+ + Phosphatidylglycerophosphate (dioctadec-11-enoyl, n-C18:1) | cytosol | 2.7.8.5 | WP_013255782.1 | -
GPDDA1: Glycerophosphodiester phosphodiesterase (Glycerophosphocholine) | Sn-Glycero-3-phosphocholine + H2O -> Choline + Glycerol 3-phosphate + H+ | cytosol | 3.1.4.46 | WP_013256414.1 or WP_013256416.1 or WP_013256447.1 | -
G3PAT120: Glycerol-3-phosphate acyltransferase (C12:0) | Dodecanoyl-ACP (n-C12:0ACP) + Glycerol 3-phosphate -> 1-dodecanoyl-sn-glycerol 3-phosphate + Acyl carrier protein | cytosol | 2.3.1.15 | - | -
AGPAT120: 1-tetradecanoyl-sn-glycerol 3-phosphate O-acyltransferase (n-C12:0) | 1-dodecanoyl-sn-glycerol 3-phosphate + Dodecanoyl-ACP (n-C12:0ACP) -> Acyl carrier protein + 1,2-didodecanoyl-sn-glycerol 3-phosphate | cytosol | 2.3.1.51 | WP_013253099.1 or WP_013253894.1 | -
G3PAT140: Glycerol-3-phosphate acyltransferase (C14:0) | Glycerol 3-phosphate + Myristoyl-ACP (n-C14:0ACP) -> 1-tetradecanoyl-sn-glycerol 3-phosphate + Acyl carrier protein | cytosol | 2.3.1.15 | - | -
AGPAT140: 1-tetradecanoyl-sn-glycerol 3-phosphate O-acyltransferase (n-C14:0) | 1-tetradecanoyl-sn-glycerol 3-phosphate + Myristoyl-ACP (n-C14:0ACP) -> Acyl carrier protein + 1,2-ditetradecanoyl-sn-glycerol 3-phosphate | cytosol | 2.3.1.51 | WP_013253099.1 or WP_013253894.1 | -
G3PAT160: Glycerol-3-phosphate acyltransferase (C16:0) | Glycerol 3-phosphate + Palmitoyl-ACP (n-C16:0ACP) -> 1-hexadecanoyl-sn-glycerol 3-phosphate + Acyl carrier protein | cytosol | 2.3.1.15 | - | -
AGPAT160: 1-hexadecanoyl-sn-glycerol 3-phosphate O-acyltransferase (n-C16:0) | 1-hexadecanoyl-sn-glycerol 3-phosphate + Palmitoyl-ACP (n-C16:0ACP) -> Acyl carrier protein + 1,2-dihexadecanoyl-sn-glycerol 3-phosphate | cytosol | 2.3.1.51 | WP_013253099.1 or WP_013253894.1 or WP_013256347.1 or WP_013256348.1 | -
G3PAT161: Glycerol-3-phosphate acyltransferase (C16:1) | Glycerol 3-phosphate + Cis-hexadec-9-enoyl-[acyl-carrier protein] (n-C16:1) -> 1-hexadec-9-enoyl-sn-glycerol 3-phosphate + Acyl carrier protein | cytosol | 2.3.1.15 | - | -
AGPAT161: 1-hexadec-7-enoyl-sn-glycerol 3-phosphate O-acyltransferase (n-C16:1) | 1-hexadec-9-enoyl-sn-glycerol 3-phosphate + Cis-hexadec-9-enoyl-[acyl-carrier protein] (n-C16:1) -> Acyl carrier protein + 1,2-dihexadec-9-enoyl-sn-glycerol 3-phosphate | cytosol | 2.3.1.51 | WP_013253099.1 or WP_013253894.1 | -
G3PAT180: Glycerol-3-phosphate acyltransferase (C18:0) | Glycerol 3-phosphate + Octadecanoyl-ACP (n-C18:0ACP) -> 1-octadecanoyl-sn-glycerol 3-phosphate + Acyl carrier protein | cytosol | 2.3.1.15 | - | -
AGPAT180: 1-octadecanoyl-sn-glycerol 3-phosphate O-acyltransferase (n-C18:0) | 1-octadecanoyl-sn-glycerol 3-phosphate + Octadecanoyl-ACP (n-C18:0ACP) -> Acyl carrier protein + 1,2-dioctadecanoyl-sn-glycerol 3-phosphate | cytosol | 2.3.1.51 | WP_013253099.1 or WP_013253894.1 | -
G3PAT181: Glycerol-3-phosphate acyltransferase (C18:1) | Glycerol 3-phosphate + Cis-octadec-11-enoyl-[acyl-carrier protein] (n-C18:1) -> 1-octadec-11-enoyl-sn-glycerol 3-phosphate + Acyl carrier protein | cytosol | 2.3.1.15 | - | -
AGPAT181: 1-octadec-7-enoyl-sn-glycerol 3-phosphate O-acyltransferase (n-C18:1) | 1-octadec-11-enoyl-sn-glycerol 3-phosphate + Cis-octadec-11-enoyl-[acyl-carrier protein] (n-C18:1) -> Acyl carrier protein + 1,2-dioctadec-11-enoyl-sn-glycerol 3-phosphate | cytosol | 2.3.1.51 | WP_013253099.1 or WP_013253894.1 | -
G3PD1: Glycerol-3-phosphate dehydrogenase (NAD) | Glycerol 3-phosphate + NAD+ <-> Dihydroxyacetone phosphate + H+ + NADH | cytosol | 1.1.1.94 | WP_013253471.1 or WP_013256090.1 | -
GPDDA1pp: Glycerophosphodiester phosphodiesterase (Glycerophosphocholine) | Sn-Glycero-3-phosphocholine + H2O -> Choline + Glycerol 3-phosphate + H+ | periplasm | 3.1.4.46 | - | -
GPDDA3: Glycerophosphodiester phosphodiesterase (Glycerophosphoserine) | Glycerophosphoserine + H2O -> Glycerol 3-phosphate + H+ + L-Serine | cytosol | 3.1.4.46 | WP_013256414.1 or WP_013256447.1 | -
GPDDA5: Glycerophosphodiester phosphodiesterase (Glycerophosphoinositol) | Sn-Glycero-3-phospho-1-inositol + H2O -> Glycerol 3-phosphate + H+ + Myo-Inositol | cytosol | 3.1.4.44 | WP_013256414.1 or WP_013256447.1 | -
LPLIPAL2E160: Lysophospholipase L2 (2-acylglycerophosphoethanolamine, n-C16:0) | 2-Acyl-sn-glycero-3-phosphoethanolamine (n-C16:0) + H2O -> Sn-Glycero-3-phosphoethanolamine + H+ + Hexadecanoate (n-C16:0) | cytosol | 3.1.1.5 | WP_013253492.1 | -
GPDDA2: Glycerophosphodiester phosphodiesterase (Glycerophosphoethanolamine) | Sn-Glycero-3-phosphoethanolamine + H2O -> Ethanolamine + Glycerol 3-phosphate + H+ | cytosol | 3.1.4.46 | WP_013256414.1 or WP_013256416.1 or WP_013256447.1 | -
2AGPEAT160: 2-acyl-glycerophospho-ethanolamine acyltransferase (n-C16:0) | 2-Acyl-sn-glycero-3-phosphoethanolamine (n-C16:0) + ATP + Hexadecanoate (n-C16:0) -> AMP + Phosphatidylethanolamine (dihexadecanoyl, n-C16:0) + Diphosphate | cytosol | 2.3.1.40 | WP_013252950.1 or WP_013254845.1 | -
2AGPGAT160: 2-acyl-glycerophospho-glycerol acyltransferase (n-C16:0) | 2-Acyl-sn-glycero-3-phosphoglycerol (n-C16:0) + ATP + Hexadecanoate (n-C16:0) -> AMP + Phosphatidylglycerol (dihexadecanoyl, n-C16:0) + Diphosphate | cytosol | - | WP_013252950.1 or WP_013254845.1 | -
LPLIPAL2E180: Lysophospholipase L2 (2-acylglycerophosphoethanolamine, n-C18:0) | 2-Acyl-sn-glycero-3-phosphoethanolamine (n-C18:0) + H2O -> Sn-Glycero-3-phosphoethanolamine + H+ + Octadecanoate (n-C18:0) | cytosol | 3.1.1.5 | WP_013253492.1 | -
2AGPEAT180: 2-acyl-glycerophospho-ethanolamine acyltransferase (n-C18:0) | 2-Acyl-sn-glycero-3-phosphoethanolamine (n-C18:0) + ATP + Octadecanoate (n-C18:0) -> AMP + Phosphatidylethanolamine (dioctadecanoyl, n-C18:0) + Diphosphate | cytosol | 2.3.1.40 | WP_013252950.1 or WP_013254845.1 | -
2AGPGAT180: 2-acyl-glycerophospho-glycerol acyltransferase (n-C18:0) | 2-Acyl-sn-glycero-3-phosphoglycerol (n-C18:0) + ATP + Octadecanoate (n-C18:0) -> AMP + Phosphatidylglycerol (dioctadecanoyl, n-C18:0) + Diphosphate | cytosol | - | WP_013252950.1 or WP_013254845.1 | -
LPLIPAL2G120: Lysophospholipase L2 (2-acylglycerophosphoglycerol, n-C12:0) | 2-Acyl-sn-glycero-3-phosphoglycerol (n-C12:0) + H2O -> Dodecanoate (n-C12:0) + Glycerophosphoglycerol + H+ | cytosol | - | - | -
2AGPEAT120: 2-acyl-glycerophospho-ethanolamine acyltransferase (n-C12:0) | 2-Acyl-sn-glycero-3-phosphoethanolamine (n-C12:0) + ATP + Dodecanoate (n-C12:0) -> AMP + Phosphatidylethanolamine (didodecanoyl, n-C12:0) + Diphosphate | cytosol | - | WP_013252950.1 or WP_013254845.1 | -
2AGPGAT120: 2-acyl-glycerophospho-glycerol acyltransferase (n-C12:0) | 2-Acyl-sn-glycero-3-phosphoglycerol (n-C12:0) + ATP + Dodecanoate (n-C12:0) -> AMP + Phosphatidylglycerol (didodecanoyl, n-C12:0) + Diphosphate | cytosol | - | WP_013252950.1 or WP_013254845.1 | -
GPDDA4: Glycerophosphodiester phosphodiesterase (Glycerophosphoglycerol) | Glycerophosphoglycerol + H2O -> Glycerol + Glycerol 3-phosphate + H+ | cytosol | 3.1.4.46 | WP_013256414.1 or WP_013256416.1 or WP_013256447.1 | -
LPLIPAL2G140: Lysophospholipase L2 (2-acylglycerophosphoglycerol, n-C14:0) | 2-Acyl-sn-glycero-3-phosphoglycerol (n-C14:0) + H2O -> Glycerophosphoglycerol + H+ + Tetradecanoate (n-C14:0) | cytosol | - | - | -
2AGPEAT140: 2-acyl-glycerophospho-ethanolamine acyltransferase (n-C14:0) | 2-Acyl-sn-glycero-3-phosphoethanolamine (n-C14:0) + ATP + Tetradecanoate (n-C14:0) -> AMP + Phosphatidylethanolamine (ditetradecanoyl, n-C14:0) + Diphosphate | cytosol | - | WP_013252950.1 or WP_013254845.1 | -
2AGPGAT140: 2-acyl-glycerophospho-glycerol acyltransferase (n-C14:0) | 2-Acyl-sn-glycero-3-phosphoglycerol (n-C14:0) + ATP + Tetradecanoate (n-C14:0) -> AMP + Phosphatidylglycerol (ditetradecanoyl, n-C14:0) + Diphosphate | cytosol | - | WP_013252950.1 or WP_013254845.1 | -
LPLIPAL2G161: Lysophospholipase L2 (2-acylglycerophosphoglycerol, n-C16:1) | 2-Acyl-sn-glycero-3-phosphoglycerol (n-C16:1) + H2O -> Glycerophosphoglycerol + H+ + Hexadecenoate (n-C16:1) | cytosol | - | - | -
2AGPEAT161: 2-acyl-glycerophospho-ethanolamine acyltransferase (n-C16:1) | 2-Acyl-sn-glycero-3-phosphoethanolamine (n-C16:1) + ATP + Hexadecenoate (n-C16:1) -> AMP + Phosphatidylethanolamine (dihexadec-9enoyl, n-C16:1) + Diphosphate | cytosol | - | WP_013252950.1 or WP_013254845.1 | -
2AGPGAT161: 2-acyl-glycerophospho-glycerol acyltransferase (n-C16:1) | 2-Acyl-sn-glycero-3-phosphoglycerol (n-C16:1) + ATP + Hexadecenoate (n-C16:1) -> AMP + Phosphatidylglycerol (dihexadec-9-enoyl, n-C16:1) + Diphosphate | cytosol | - | WP_013252950.1 or WP_013254845.1 | -
LPLIPAL2G181: Lysophospholipase L2 (2-acylglycerophosphoglycerol, n-C18:1) | 2-Acyl-sn-glycero-3-phosphoglycerol (n-C18:1) + H2O -> Glycerophosphoglycerol + H+ + Octadecenoate (n-C18:1) | cytosol | - | - | -
2AGPEAT181: 2-acyl-glycerophospho-ethanolamine acyltransferase (n-C18:1) | 2-Acyl-sn-glycero-3-phosphoethanolamine (n-C18:1) + ATP + Octadecenoate (n-C18:1) -> AMP + Phosphatidylethanolamine (dioctadec-11-enoyl, n-C18:1) + Diphosphate | cytosol | - | WP_013252950.1 or WP_013254845.1 | -
2AGPGAT181: 2-acyl-glycerophospho-glycerol acyltransferase (n-C18:1) | 2-Acyl-sn-glycero-3-phosphoglycerol (n-C18:1) + ATP + Octadecenoate (n-C18:1) -> AMP + Phosphatidylglycerol (dioctadec-11-enoyl, n-C18:1) + Diphosphate | cytosol | - | WP_013252950.1 or WP_013254845.1 | -
PAPA120pp: Phosphatidate phosphatase (periplasmic, n-C12:0) | H2O + 1,2-didodecanoyl-sn-glycerol 3-phosphate -> 1,2-Diacyl-sn-glycerol (didodecanoyl, n-C12:0) + Phosphate | periplasm | - | - | -
PAPA140pp: Phosphatidate phosphatase (periplasmic, n-C14:0) | H2O + 1,2-ditetradecanoyl-sn-glycerol 3-phosphate -> 1,2-Diacyl-sn-glycerol (ditetradecanoyl, n-C14:0) + Phosphate | periplasm | - | - | -
PAPA141pp: Phosphatidate phosphatase (periplasmic, n-C14:1) | H2O + 1,2-ditetradec-7-enoyl-sn-glycerol 3-phosphate -> 1,2-Diacyl-sn-glycerol (ditetradec-7-enoyl, n-C14:1) + Phosphate | periplasm | - | - | -
PAPA161pp: Phosphatidate phosphatase (periplasmic, n-C16:1) | H2O + 1,2-dihexadec-9-enoyl-sn-glycerol 3-phosphate -> 1,2-Diacyl-sn-glycerol (dihexadec-9-enoyl, n-C16:1) + Phosphate | periplasm | - | - | -
PAPA181pp: Phosphatidate phosphatase (periplasmic, n-C18:1) | H2O + 1,2-dioctadec-11-enoyl-sn-glycerol 3-phosphate -> 1,2-Diacyl-sn-glycerol (dioctadec-11-enoyl, n-C18:1) + Phosphate | periplasm | - | - | -
PGPP120pp: Phosphatidylglycerol phosphate phosphatase (periplasm, n-C14:0) | H2O + Phosphatidylglycerophosphate (didodecanoyl, n-C12:0) -> Phosphatidylglycerol (didodecanoyl, n-C12:0) + Phosphate | periplasm | 3.1.3.27 | - | -
PLIPA1G120pp: Phospholipase A1 (phosphatidylglycerol, n-C12:0) (periplasm) | H2O + Phosphatidylglycerol (didodecanoyl, n-C12:0) -> 2-Acyl-sn-glycero-3-phosphoglycerol (n-C12:0) + Dodecanoate (n-C12:0) + H+ | periplasm | - | - | -
PGPP140pp: Phosphatidylglycerol phosphate phosphatase (periplasm, n-C14:0) | H2O + Phosphatidylglycerophosphate (ditetradecanoyl, n-C14:0) -> Phosphatidylglycerol (ditetradecanoyl, n-C14:0) + Phosphate | periplasm | - | - | -
PLIPA1G140pp: Phospholipase A1 (phosphatidylglycerol, n-C14:0) (periplasm) | H2O + Phosphatidylglycerol (ditetradecanoyl, n-C14:0) -> 2-Acyl-sn-glycero-3-phosphoglycerol (n-C14:0) + H+ + Tetradecanoate (n-C14:0) | periplasm | - | - | -
PGPP160pp: Phosphatidylglycerol phosphate phosphatase (periplasm, n-C16:0) | H2O + Phosphatidylglycerophosphate (dihexadecanoyl, n-C16:0) -> Phosphatidylglycerol (dihexadecanoyl, n-C16:0) + Phosphate | periplasm | 3.1.3.27 | - | -
CLPNS160pp: Cardiolipin synthase (periplasmic, n-C16:0) | 2 Phosphatidylglycerol (dihexadecanoyl, n-C16:0) <-> Cardiolipin (tetrahexadecanoyl, n-C16:0) + Glycerol | periplasm | - | - | -
CLPNH160pp: Cardiolipin hydrolase (periplasm, n-C16:0) | Cardiolipin (tetrahexadecanoyl, n-C16:0) + H2O -> H+ + 1,2-dihexadecanoyl-sn-glycerol 3-phosphate + Phosphatidylglycerol (dihexadecanoyl, n-C16:0) | periplasm | - | - | -
PAPA160pp: Phosphatidate phosphatase (periplasmic, n-C16:0) | H2O + 1,2-dihexadecanoyl-sn-glycerol 3-phosphate -> 1,2-Diacyl-sn-glycerol (dihexadecanoyl, n-C16:0) + Phosphate | periplasm | 3.1.3.4 | - | -
PLIPA1G160pp: Phospholipase A1 (phosphatidylglycerol, n-C16:0) (periplasm) | H2O + Phosphatidylglycerol (dihexadecanoyl, n-C16:0) -> 2-Acyl-sn-glycero-3-phosphoglycerol (n-C16:0) + H+ + Hexadecanoate (n-C16:0) | periplasm | - | - | -
CLPNS180pp: Cardiolipin synthase (periplasmic, n-C18:0) | 2 Phosphatidylglycerol (dioctadecanoyl, n-C18:0) <-> Cardiolipin (tetraoctadecanoyl, n-C18:0) + Glycerol | periplasm | - | - | -
CLPNH180pp: Cardiolipin hydrolase (periplasm, n-C18:0) | Cardiolipin (tetraoctadecanoyl, n-C18:0) + H2O -> H+ + 1,2-dioctadecanoyl-sn-glycerol 3-phosphate + Phosphatidylglycerol (dioctadecanoyl, n-C18:0) | periplasm | - | - | -
PAPA180pp: Phosphatidate phosphatase (periplasmic, n-C18:0) | H2O + 1,2-dioctadecanoyl-sn-glycerol 3-phosphate -> 1,2-Diacyl-sn-glycerol (dioctadecanoyl, n-C18:0) + Phosphate | periplasm | - | - | -
PLIPA1G180pp: Phospholipase A1 (phosphatidylglycerol, n-C18:0) (periplasm) | H2O + Phosphatidylglycerol (dioctadecanoyl, n-C18:0) -> 2-Acyl-sn-glycero-3-phosphoglycerol (n-C18:0) + H+ + Octadecanoate (n-C18:0) | periplasm | - | - | -
PGPP161pp: Phosphatidylglycerol phosphate phosphatase (periplasm, n-C16:1) | H2O + Phosphatidylglycerophosphate (dihexadec-9-enoyl, n-C16:1) -> Phosphatidylglycerol (dihexadec-9-enoyl, n-C16:1) + Phosphate | periplasm | 3.1.3.27 | - | -
PLIPA1G161pp: Phospholipase A1 (phosphatidylglycerol, n-C16:1) (periplasm) | H2O + Phosphatidylglycerol (dihexadec-9-enoyl, n-C16:1) -> 2-Acyl-sn-glycero-3-phosphoglycerol (n-C16:1) + H+ + Hexadecenoate (n-C16:1) | periplasm | - | - | -
PGPP180pp: Phosphatidylglycerol phosphate phosphatase (periplasm, n-C18:0) | H2O + Phosphatidylglycerophosphate (dioctadecanoyl, n-C18:0) -> Phosphatidylglycerol (dioctadecanoyl, n-C18:0) + Phosphate | periplasm | 3.1.3.27 | - | -
PGPP181pp: Phosphatidylglycerol phosphate phosphatase (periplasm, n-C18:1) | H2O + Phosphatidylglycerophosphate (dioctadec-11-enoyl, n-C18:1) -> Phosphatidylglycerol (dioctadec-11-enoyl, n-C18:1) + Phosphate | periplasm | 3.1.3.27 | - | -
PLIPA1G181pp: Phospholipase A1 (phosphatidylglycerol, n-C18:1) (periplasm) | H2O + Phosphatidylglycerol (dioctadec-11-enoyl, n-C18:1) -> 2-Acyl-sn-glycero-3-phosphoglycerol (n-C18:1) + H+ + Octadecenoate (n-C18:1) | periplasm | - | - | -
PLIPA1E120pp: Phospholipase A1 (phosphatidylethanolamine, n-C12:0) (periplasm) | H2O + Phosphatidylethanolamine (didodecanoyl, n-C12:0) -> 2-Acyl-sn-glycero-3-phosphoethanolamine (n-C12:0) + Dodecanoate (n-C12:0) + H+ | periplasm | - | - | -
PLIPA1E140pp: Phospholipase A1 (phosphatidylethanolamine, n-C14:0) (periplasm) | H2O + Phosphatidylethanolamine (ditetradecanoyl, n-C14:0) -> 2-Acyl-sn-glycero-3-phosphoethanolamine (n-C14:0) + H+ + Tetradecanoate (n-C14:0) | periplasm | - | - | -
PLIPA1E141pp: Phospholipase A1 (phosphatidylethanolamine, n-C14:1) (periplasm) | H2O + Phosphatidylethanolamine (ditetradec-7-enoyl, n-C14:1) -> 2-Acyl-sn-glycero-3-phosphoethanolamine (n-C14:1) + H+ + Tetradecenoate (n-C14:1) | periplasm | - | - | -
PLIPA1E160pp: Phospholipase A1 (phosphatidylethanolamine, n-C16:0) (periplasm) | H2O + Phosphatidylethanolamine (dihexadecanoyl, n-C16:0) -> 2-Acyl-sn-glycero-3-phosphoethanolamine (n-C16:0) + H+ + Hexadecanoate (n-C16:0) | periplasm | 3.1.1.32 | - | -
PLIPA1E161pp: Phospholipase A1 (phosphatidylethanolamine, n-C16:1) (periplasm) | H2O + Phosphatidylethanolamine (dihexadec-9enoyl, n-C16:1) -> 2-Acyl-sn-glycero-3-phosphoethanolamine (n-C16:1) + H+ + Hexadecenoate (n-C16:1) | periplasm | - | - | -
PLIPA1E180pp: Phospholipase A1 (phosphatidylethanolamine, n-C18:0) (periplasm) | H2O + Phosphatidylethanolamine (dioctadecanoyl, n-C18:0) -> 2-Acyl-sn-glycero-3-phosphoethanolamine (n-C18:0) + H+ + Octadecanoate (n-C18:0) | periplasm | 3.1.1.32 | - | -
PLIPA1E181pp: Phospholipase A1 (phosphatidylethanolamine, n-C18:1) (periplasm) | H2O + Phosphatidylethanolamine (dioctadec-11-enoyl, n-C18:1) -> 2-Acyl-sn-glycero-3-phosphoethanolamine (n-C18:1) + H+ + Octadecenoate (n-C18:1) | periplasm | - | - | -
PLIPA1G141pp: Phospholipase A1 (phosphatidylglycerol, n-C14:1) (periplasm) | H2O + Phosphatidylglycerol (ditetradec-7-enoyl, n-C14:1) -> 2-Acyl-sn-glycero-3-phosphoglycerol (n-C14:1) + H+ + Tetradecenoate (n-C14:1) | periplasm | - | - | -
SO3R: Sulfite reductase | 5 H+ + 3 NADH + Sulfite -> 3 H2O + Hydrogen sulfide + 3 NAD+ | cytosol | - | - | -

Genes: WP_013252950.1, WP_013254845.1, WP_013253099.1, WP_013253894.1, WP_013256347.1, WP_013256348.1, WP_013256346.1, WP_013254999.1, WP_013255430.1, WP_013253471.1, WP_013256090.1, WP_013256414.1, WP_013256416.1, WP_013256447.1, WP_013253492.1, WP_013255782.1